L-histidine degradation into L-glutamate in Petrotoga miotherma DSM 10691

Class: Amino-acid degradation. Proteins placed by automatic annotation (unreviewed entries).

Sub-pathway: N-formimidoyl-L-glutamate from L-histidine
Step 1 of 3: histidine ammonia-lyase (EC 4.3.1.3). Genes: hutH (X928_00505, A0A2K1PHI3)
  L-histidine = trans-urocanate + NH4(+) [RHEA:21232]
Step 2 of 3: urocanate hydratase (EC 4.2.1.49). Genes: X928_00510 (A0A2K1PHH7)
  4-imidazolone-5-propanoate = trans-urocanate + H2O [RHEA:13101]
Step 3 of 3: imidazolonepropionase (EC 3.5.2.7). Genes: hutI (X928_00520, A0A2K1PHV6)
  4-imidazolone-5-propanoate + H2O = N-formimidoyl-L-glutamate [RHEA:23660]

Not placed at a step:
Other members. Genes: X928_00515 (A0A2K1PHK6)
